Acarbose and validamycin biosynthesis - Echinicola soli
KEGG pathway echi00525
Organism: Echinicola soli (Prokaryotes > Bacteria > Bacteroidota > Echinicola)
The steps and any description are KEGG's general ones. This genome's genes are matched to them by orthology.
Only part of this genome's gene assignments is listed here.
Class: Metabolism > Biosynthesis of other secondary metabolites

Reactions
- D-Glucose 1-phosphate => dTDP-glucose. dTTP + D-Glucose 1-phosphate <=> Diphosphate + dTDP-glucose (R02328, EC 2.7.7.24). Catalysed by glucose-1-phosphate thymidylyltransferase: rfbA (FKX85_11150).
- dTDP-glucose => dTDP-4-oxo-6-deoxy-D-glucose. dTDP-glucose <=> dTDP-4-oxo-6-deoxy-D-glucose + H2O (R06513, EC 4.2.1.46). Catalysed by dTDP-glucose 4,6-dehydratase: rfbB (FKX85_11000).
